UDP-alpha-D-glucuronate biosynthesis in Xanthobacter tagetidis

Class: Nucleotide-sugar biosynthesis. Proteins placed by automatic annotation (unreviewed entries).

Sub-pathway: UDP-alpha-D-glucuronate from UDP-alpha-D-glucose
Step 1 of 1: UDP-glucose 6-dehydrogenase (EC 1.1.1.22). Genes: D9R14_03905 (A0A3L7AMG0)
  UDP-alpha-D-glucose + 2 NAD(+) + H2O = UDP-alpha-D-glucuronate + 2 NADH + 3 H(+) [RHEA:23596]
